A KEGG organism pathway
Organism: Jeotgalibaca dankookensis (Prokaryotes > Bacteria > Bacilli > Jeotgalibaca)
The steps and any description are KEGG's general ones. This genome's genes are matched to them by orthology.

Reactions:
- Nicotinate D-ribonucleotide <=> Deamino-NAD+. ATP + Nicotinate D-ribonucleotide <=> Diphosphate + Deamino-NAD+ (R03005, EC 2.7.7.18). Catalysed by nicotinate-nucleotide adenylyltransferase: nadD (BW727_100428).
- Deamino-NAD+ => NAD+. ATP + Deamino-NAD+ + Ammonia <=> AMP + Diphosphate + NAD+ (R00189, EC 6.3.1.5). Catalysed by NAD+ synthase: nadE (BW727_102085).
- Succinate semialdehyde => Succinate. Succinate semialdehyde + NAD+ + H2O <=> Succinate + NADH + H+ (R00713, EC 1.2.1.16). Catalysed by succinate-semialdehyde dehydrogenase / glutarate-semialdehyde dehydrogenase: gabD (BW727_100839), gabD1 (BW727_100869).
- Succinate semialdehyde => Succinate. Succinate semialdehyde + NADP+ + H2O <=> Succinate + NADPH + H+ (R00714, EC 1.2.1.16, 1.2.1.79). Catalysed by succinate-semialdehyde dehydrogenase / glutarate-semialdehyde dehydrogenase: gabD, gabD1.
- Nicotinate D-ribonucleotide <=> Nicotinate. Nicotinate D-ribonucleotide + Diphosphate + ADP + Orthophosphate <=> Nicotinate + 5-Phospho-alpha-D-ribose 1-diphosphate + ATP + H2O + H+ (R01724, EC 6.3.4.21). Catalysed by nicotinate phosphoribosyltransferase: pncB2 (BW727_102084).
- Nicotinate D-ribonucleoside <=> Nicotinate. Nicotinate D-ribonucleoside + Orthophosphate <=> Nicotinate + alpha-D-Ribose 1-phosphate + H+ (R02295, EC 2.4.2.1). Catalysed by purine-nucleoside phosphorylase: punA (BW727_100641); purine-nucleoside phosphorylase: deoD (BW727_100699).
- Nicotinamide D-ribonucleotide <=> NAD+. ATP + Nicotinamide D-ribonucleotide <=> Diphosphate + NAD+ (R00137, EC 2.7.7.18). Catalysed by nicotinate-nucleotide adenylyltransferase: nadD.
- NAD+ => NADP+. ATP + NAD+ <=> ADP + NADP+ (R00104, EC 2.7.1.23). Catalysed by NAD+ kinase: nadK (BW727_100408).
- NAD+ => Nicotinamide. NAD+ + Histone N6-acetyl-L-lysine + H2O <=> Nicotinamide + Histone-L-lysine + O-Acetyl-ADP-ribose + H+ (R10633, EC 2.3.1.286). Catalysed by NAD-dependent protein deacetylase/lipoamidase: cobB (BW727_102041).
- NAD+ => Nicotinamide. NAD+ + Protein N6-acetyl-L-lysine + H2O <=> Nicotinamide + Protein lysine + O-Acetyl-ADP-ribose + H+ (R10634, EC 2.3.1.286). Catalysed by NAD-dependent protein deacetylase/lipoamidase: cobB.
- Nicotinamide-beta-riboside <=> Nicotinamide. Nicotinamide-beta-riboside + Orthophosphate <=> Nicotinamide + alpha-D-Ribose 1-phosphate (R02294, EC 2.4.2.1). Catalysed by purine-nucleoside phosphorylase: punA; purine-nucleoside phosphorylase: deoD.

Name of this pathway: Nicotinate and nicotinamide metabolism - Jeotgalibaca dankookensis
KEGG pathway jda00760
Class: Metabolism > Metabolism of cofactors and vitamins
